Pathway: C5-Branched dibasic acid metabolism - Enterobacter adelaidei
KEGG pathway eax00660
Organism: Enterobacter adelaidei (Prokaryotes > Bacteria > Enterobacteria > Enterobacter)
Projected from a reference pathway through KEGG orthologs, so not all of it need apply to this organism.
Only part of this genome's gene assignments is listed here.
Class: Metabolism > Carbohydrate metabolism

[Isoleucine biosynthesis, pyruvate => 2-oxobutanoate (module M00535, partly present)]
1) Pyruvate => (R)-2-Methylmalate. Reaction R07399.
2) (R)-2-Methylmalate <=> 2-Methylmaleate. (R)-2-Methylmalate <=> 2-Methylmaleate + H2O (R03896, EC 4.2.1.35). Catalysed by 3-isopropylmalate/(R)-2-methylmalate dehydratase large subunit: leuC (AAHF05_03495); 3-isopropylmalate/(R)-2-methylmalate dehydratase small subunit: leuD (AAHF05_03490).
3) 2-Methylmaleate <=> D-erythro-3-Methylmalate. 2-Methylmaleate + H2O <=> D-erythro-3-Methylmalate (R03898, EC 4.2.1.35). Catalysed by 3-isopropylmalate/(R)-2-methylmalate dehydratase large subunit: leuC; 3-isopropylmalate/(R)-2-methylmalate dehydratase small subunit: leuD.
4) D-erythro-3-Methylmalate <=> 2-Oxobutanoate. 2-Oxobutanoate + CO2 + NADH + H+ <=> D-erythro-3-Methylmalate + NAD+ (R00994, EC 1.1.1.85). Catalysed by 3-isopropylmalate dehydrogenase: leuB (AAHF05_03500).

[Further reactions]
  Pyruvate => (S)-2-Acetolactate. (S)-2-Acetolactate + CO2 <=> 2 Pyruvate (R00226, EC 2.2.1.6). Catalysed by acetolactate synthase I/II/III large subunit: ilvB (AAHF05_00170), ilvI (AAHF05_03515), alsS (AAHF05_05470), ilvG (AAHF05_21685); acetolactate synthase I/III small subunit: ilvN (AAHF05_00175), ilvN (AAHF05_03520); acetolactate synthase II small subunit: ilvM (AAHF05_21680).
  (S)-2-Acetolactate => (R)-Acetoin. (S)-2-Acetolactate <=> (R)-Acetoin + CO2 (R02948, EC 4.1.1.5). Catalysed by acetolactate decarboxylase: budA (AAHF05_05465).
  L-threo-3-Methylaspartate <=> L-Glutamate (R00262, EC 5.4.99.1). Catalysed by methylaspartate mutase sigma subunit: glmS (AAHF05_07665); methylaspartate mutase epsilon subunit: AAHF05_07655.
  Itaconate <=> Itaconyl-CoA. ATP + Itaconate + CoA <=> ADP + Orthophosphate + Itaconyl-CoA (R02404, EC 6.2.1.5). Catalysed by succinyl-CoA synthetase alpha subunit: sucD (AAHF05_06175); succinyl-CoA synthetase beta subunit: sucC (AAHF05_06170).
  L-threo-3-Methylaspartate => Mesaconate. L-threo-3-Methylaspartate <=> Mesaconate + Ammonia (R03696, EC 4.3.1.2). Catalysed by methylaspartate ammonia-lyase: AAHF05_07650.
